Organism: Bifidobacterium tibiigranuli. Proteins placed by automatic annotation (unreviewed entries).

Sub-pathway: 4-methyl-5-(2-phosphoethyl)-thiazole from 5-(2-hydroxyethyl)-4-methylthiazole
Step 1 of 1: hydroxyethylthiazole kinase (EC 2.7.1.50). Genes: thiM (DDE84_04855, A0A5N6S342), thiM (DDE84_05535, A0A5N6S4Q5)
  5-(2-hydroxyethyl)-4-methylthiazole + ATP = 4-methyl-5-(2-phosphooxyethyl)-thiazole + ADP + H(+) [RHEA:24212]

Sub-pathway: thiamine phosphate from 4-amino-2-methyl-5-diphosphomethylpyrimidine and 4-methyl-5-(2-phosphoethyl)-thiazole
Step 1 of 1: thiamine phosphate synthase (EC 2.5.1.3). Genes: thiE (DDE84_04850, A0A5N6S719)
  2-[(2R,5Z)-2-carboxy-4-methylthiazol-5(2H)-ylidene]ethyl phosphate + 4-amino-2-methyl-5-(diphosphooxymethyl)pyrimidine + 2 H(+) = thiamine phosphate + CO2 + diphosphate [RHEA:47844]
  2-(2-carboxy-4-methylthiazol-5-yl)ethyl phosphate + 4-amino-2-methyl-5-(diphosphooxymethyl)pyrimidine + 2 H(+) = thiamine phosphate + CO2 + diphosphate [RHEA:47848]
  4-methyl-5-(2-phosphooxyethyl)-thiazole + 4-amino-2-methyl-5-(diphosphooxymethyl)pyrimidine + H(+) = thiamine phosphate + diphosphate [RHEA:22328]

Not placed at a step:
Member: phosphomethylpyrimidine synthase (EC 4.1.99.17); thiamine phosphate synthase (EC 2.5.1.3). Genes: thiC (DDE84_05540, A0A5N6S3G4)
  5-amino-1-(5-phospho-beta-D-ribosyl)imidazole + S-adenosyl-L-methionine = 4-amino-2-methyl-5-(phosphooxymethyl)pyrimidine + CO + 5'-deoxyadenosine + formate + L-methionine + 3 H(+) [RHEA:24840]
  2-[(2R,5Z)-2-carboxy-4-methylthiazol-5(2H)-ylidene]ethyl phosphate + 4-amino-2-methyl-5-(diphosphooxymethyl)pyrimidine + 2 H(+) = thiamine phosphate + CO2 + diphosphate [RHEA:47844]
  4-methyl-5-(2-phosphooxyethyl)-thiazole + 4-amino-2-methyl-5-(diphosphooxymethyl)pyrimidine + H(+) = thiamine phosphate + diphosphate [RHEA:22328]
  2-(2-carboxy-4-methylthiazol-5-yl)ethyl phosphate + 4-amino-2-methyl-5-(diphosphooxymethyl)pyrimidine + 2 H(+) = thiamine phosphate + CO2 + diphosphate [RHEA:47848]
Member: thiazole synthase (EC 2.8.1.10). Genes: DDE84_03930 (A0A5N6S4I2)
  [ThiS sulfur-carrier protein]-C-terminal-Gly-aminoethanethioate + 2-iminoacetate + 1-deoxy-D-xylulose 5-phosphate = [ThiS sulfur-carrier protein]-C-terminal Gly-Gly + 2-[(2R,5Z)-2-carboxy-4-methylthiazol-5(2H)-ylidene]ethyl phosphate + 2 H2O + H(+) [RHEA:26297]
Member: aminopyrimidine aminohydrolase (EC 3.5.99.2). Genes: DDE84_03405 (A0A5N6S6Q9)
  4-amino-5-aminomethyl-2-methylpyrimidine + H2O = 4-amino-5-hydroxymethyl-2-methylpyrimidine + NH4(+) [RHEA:31799]
  thiamine + H2O = 5-(2-hydroxyethyl)-4-methylthiazole + 4-amino-5-hydroxymethyl-2-methylpyrimidine + H(+) [RHEA:17509]

Pathway: thiamine diphosphate biosynthesis (cofactor biosynthesis) in Bifidobacterium tibiigranuli.
